Protein homeostasis > ubiquitin-proteasome system > N-degron pathways > Arg/N-degron pathway
Fragaria vesca, MapMan bin assignment (PLAZA 5.0)

Identifier: 19.2.1.2
Parent bin: Protein homeostasis > ubiquitin-proteasome system > N-degron pathways
Child terms with annotated genes: Protein homeostasis > ubiquitin-proteasome system > N-degron pathways > Arg/N-degron pathway > N-terminal modification (8); Protein homeostasis > ubiquitin-proteasome system > N-degron pathways > Arg/N-degron pathway > Arg/N-recognin activities (4)

Protein homeostasis > ubiquitin-proteasome system > N-degron pathways > Arg/N-degron pathway > N-terminal modification (8):
FvH4_5g13010, FvH4_5g36720, FvH4_6g18200, FvH4_6g23850, FvH4_6g27560, FvH4_6g49150, FvH4_7g00170, FvH4_7g24330

Protein homeostasis > ubiquitin-proteasome system > N-degron pathways > Arg/N-degron pathway > Arg/N-recognin activities (4):
FvH4_4g00570, FvH4_6g51520, FvH4_6g13660, FvH4_2g19100
